6-hydroxymethyl-dihydropterin diphosphate biosynthesis I

Organism: Trifolium pratense
Source: RedcloverCyc enzyme list, placed on PMN pathways by enzyme name (computationally predicted pathway/genome database)

Identifier: PWY-6147
Pathway class: 6-Hydroxymethyl-Dihydropterin Diphosphate Biosynthesis
Evidence in the reference record: experimental

Summary (from the reference record of this pathway):
6-hydroxymethyl-dihydropterin diphosphate is the pterin precursor for the biosynthesis of several important cofactors, including tetrahydrofolate, methanopterin and sarcinapterin. This pterin is synthesized from GTP in a pathway that starts with GTP cyclohydrolase I, which converts GTP into 7,8-dihydroneopterin triphosphate. The triphosphate motif is removed by process that is still not completely understood, and the resulting 7,8-dihydro-D-neopterin is converted to 6-hydroxymethyl-7,8-dihydropterin by dihydroneopterin aldolase (FolB). In plants the pterin moiety is formed from GTP in the cytosol.

Reaction steps:
1. GTP + H2O => H+ + formate + 7,8-dihydroneopterin 3'-triphosphate (EC 3.5.4.16; GTP-CYCLOHYDRO-I-RXN)
   enzyme: GTP cyclohydrolase I, encoded by TP57577_TGAC_V2_GENE29259, TP57577_TGAC_V2_GENE31568, TP57577_TGAC_V2_GENE22243, TP57577_TGAC_V2_GENE22229, TP57577_TGAC_V2_GENE29156, TP57577_TGAC_V2_GENE29158
2. 7,8-dihydroneopterin 3'-triphosphate + H2O => H+ + 7,8-dihydroneopterin 3'-phosphate + diphosphate (EC 3.6.1.67; H2NEOPTERINP3PYROPHOSPHOHYDRO-RXN)
   enzyme: dihydroneopterin triphosphate diphosphatase, encoded by TP57577_TGAC_V2_GENE33571
3. 7,8-dihydroneopterin 3'-phosphate + H2O => D-erythro-7,8-dihydroneopterin + phosphate (EC 3.6.1; DIHYDRONEOPTERIN-MONO-P-DEPHOS-RXN)
   no enzyme is linked to this step in the database
4. D-erythro-7,8-dihydroneopterin => glycolaldehyde + 6-(hydroxymethyl)-7,8-dihydropterin (EC 4.1.2.25; H2NEOPTERINALDOL-RXN)
   enzyme: dihydroneopterin aldolase, encoded by TP57577_TGAC_V2_GENE25788
5. 6-(hydroxymethyl)-7,8-dihydropterin + ATP => H+ + (7,8-dihydropterin-6-yl)methyl diphosphate + AMP (EC 2.7.6.3; H2PTERIDINEPYROPHOSPHOKIN-RXN)
   enzyme: 2-amino-4-hydroxy-6-hydroxymethyldihydropteridine diphosphokinase, encoded by TP57577_TGAC_V2_GENE23155, TP57577_TGAC_V2_GENE23738

Genes (10): TP57577_TGAC_V2_GENE29259, TP57577_TGAC_V2_GENE31568, TP57577_TGAC_V2_GENE22243, TP57577_TGAC_V2_GENE22229, TP57577_TGAC_V2_GENE29156, TP57577_TGAC_V2_GENE29158, TP57577_TGAC_V2_GENE33571, TP57577_TGAC_V2_GENE25788, TP57577_TGAC_V2_GENE23155, TP57577_TGAC_V2_GENE23738
